Organism: Ideonella livida. Proteins placed by automatic annotation (unreviewed entries).

Sub-pathway: protein N(6)-(lipoyl)lysine from octanoyl-[acyl-carrier-protein]
Step 1 of 2: lipoyl(octanoyl) transferase (EC 2.3.1.181). Genes: lipB (G3A44_15810, A0A7C9PIC2)
  octanoyl-[ACP] + L-lysyl-[protein] = N(6)-octanoyl-L-lysyl-[protein] + holo-[ACP] + H(+) [RHEA:17665]
Step 2 of 2: lipoyl synthase (EC 2.8.1.8). Genes: lipA (G3A44_15815, A0A7C9PI90)
  [[Fe-S] cluster scaffold protein carrying a second [4Fe-4S](2+) cluster] + N(6)-octanoyl-L-lysyl-[protein] + 2 oxidized [2Fe-2S]-[ferredoxin] + 2 S-adenosyl-L-methionine + 4 H(+) = [[Fe-S] cluster scaffold protein] + N(6)-[(R)-dihydrolipoyl]-L-lysyl-[protein] + 4 Fe(3+) + 2 hydrogen sulfide + 2 5'-deoxyadenosine + 2 L-methionine + 2 reduced [2Fe-2S]-[ferredoxin] [RHEA:16585]

Pathway: protein lipoylation via endogenous pathway (protein modification) in Ideonella livida.
